UDP-N-acetyl-alpha-D-glucosamine biosynthesis in Herbaspirillum aquaticum

Class: Nucleotide-sugar biosynthesis. Proteins placed by automatic annotation (unreviewed entries).

Sub-pathway: UDP-N-acetyl-alpha-D-glucosamine from N-acetyl-alpha-D-glucosamine 1-phosphate
Step 1 of 1: UDP-N-acetylglucosamine diphosphorylase (EC 2.7.7.23); glucosamine-1-phosphate N-acetyltransferase (EC 2.3.1.157). Genes: glmU (CEJ45_11200, A0A225SYL7)
  N-acetyl-alpha-D-glucosamine 1-phosphate + UTP + H(+) = UDP-N-acetyl-alpha-D-glucosamine + diphosphate [RHEA:13509]
  alpha-D-glucosamine 1-phosphate + acetyl-CoA = N-acetyl-alpha-D-glucosamine 1-phosphate + CoA + H(+) [RHEA:13725]
